Acetoin degradation in Paractinoplanes abujensis

Class: Ketone degradation. Proteins placed by automatic annotation (unreviewed entries).

Other members. Genes: BKA14_007590 (A0A7W7CZA5)
